A KEGG organism pathway
Organism: Acidilobus saccharovorans (Prokaryotes > Archaea > Thermoproteota > Acidilobus)
The steps and any description are KEGG's general ones. This genome's genes are matched to them by orthology.
Only part of this genome's gene assignments is listed here.

Reactions
- Enzyme N6-(dihydrolipoyl)lysine => Enzyme N6-(lipoyl)lysine. Enzyme N6-(dihydrolipoyl)lysine + NAD+ <=> Enzyme N6-(lipoyl)lysine + NADH + H+ (R07618, EC 1.8.1.4). Catalysed by dihydrolipoyl dehydrogenase: ASAC_1063, ASAC_1371.
- 3-Methylbutanoyl-CoA => 3-Methylcrotonyl-CoA. 3-Methylbutanoyl-CoA + FAD <=> 3-Methylcrotonyl-CoA + FADH2 (R04095, EC 1.3.8.7). Catalysed by acyl-CoA dehydrogenase: ASAC_1042.
- (R)-Methylmalonyl-CoA <=> Succinyl-CoA (R00833, EC 5.4.99.2). Catalysed by methylmalonyl-CoA mutase, N-terminal domain: ASAC_1077; methylmalonyl-CoA mutase, C-terminal domain: ASAC_1078.
- (S)-2-Methylbutanoyl-CoA => 2-Methylbut-2-enoyl-CoA. (S)-2-Methylbutanoyl-CoA + Acceptor <=> 2-Methylbut-2-enoyl-CoA + Reduced acceptor (R03172, EC 1.3.8.7). Catalysed by acyl-CoA dehydrogenase: ASAC_1042.
- Acetyl-CoA <=> Acetoacetyl-CoA. 2 Acetyl-CoA <=> CoA + Acetoacetyl-CoA (R00238, EC 2.3.1.9). Catalysed by acetyl-CoA C-acetyltransferase: ASAC_0026, ASAC_0321, ASAC_1036, ASAC_1261, ASAC_1262.
- Acetyl-CoA + Acetoacetyl-CoA => (S)-3-Hydroxy-3-methylglutaryl-CoA. (S)-3-Hydroxy-3-methylglutaryl-CoA + CoA <=> Acetyl-CoA + H2O + Acetoacetyl-CoA (R01978, EC 2.3.3.10). Catalysed by hydroxymethylglutaryl-CoA synthase: ASAC_1035.
- 2-Methylpropanoyl-CoA => 2-Methylprop-2-enoyl-CoA. 2-Methylpropanoyl-CoA + Acceptor <=> 2-Methylprop-2-enoyl-CoA + Reduced acceptor (R02661, EC 1.3.8.7). Catalysed by acyl-CoA dehydrogenase: ASAC_1042.
- (S)-3-Hydroxyisobutyrate <=> (S)-Methylmalonate semialdehyde. (S)-3-Hydroxyisobutyrate + NAD+ <=> (S)-Methylmalonate semialdehyde + NADH + H+ (R05066, EC 1.1.1.31). Catalysed by 3-hydroxyisobutyrate dehydrogenase: ASAC_1039, ASAC_1360.

Name of this pathway: Valine, leucine and isoleucine degradation - Acidilobus saccharovorans
KEGG pathway asc00280
Class: Metabolism > Amino acid metabolism
